Organism: Turicimonas muris. Proteins placed by automatic annotation (unreviewed entries).

Sub-pathway: L-glutamate 5-semialdehyde from L-glutamate
Step 1 of 2: glutamate 5-kinase (EC 2.7.2.11). Genes: proB (ADH67_07475, A0A227KI30)
  L-glutamate + ATP = L-glutamyl 5-phosphate + ADP [RHEA:14877]
Step 2 of 2: glutamate-5-semialdehyde dehydrogenase (EC 1.2.1.41). Genes: proA (ADH67_12185, A0A227KAI6)
  L-glutamate 5-semialdehyde + phosphate + NADP(+) = L-glutamyl 5-phosphate + NADPH + H(+) [RHEA:19541]

Sub-pathway: L-proline from L-glutamate 5-semialdehyde
Step 1 of 1: pyrroline-5-carboxylate reductase (EC 1.5.1.2). Genes: proC (ADH67_11595, A0A227KB85)
  L-proline + NAD(+) = (S)-1-pyrroline-5-carboxylate + NADH + 2 H(+) [RHEA:14105]
  L-proline + NADP(+) = (S)-1-pyrroline-5-carboxylate + NADPH + 2 H(+) [RHEA:14109]

Pathway: L-proline biosynthesis (amino-acid biosynthesis) in Turicimonas muris.
